Bub1b
Organism: Mus musculus (translated from human by orthology)
Evidence: text mining, prediction, high-throughput screens or automatic expansion of pathway diagrams; not curated as such by hand
Identifier: Q9Z1S0
Protein name: Mitotic checkpoint serine/threonine-protein kinase BUB1 beta

Text-mined or predicted regulation:
- Myc (Myc proto-oncogene protein) induces transcription of Bub1b [GEREDB; PMID 17297307]
- Transcription factors without a cited paper, each regulates transcription of Bub1b: Cebpa, Egr1, Ets1, Spi1, Tfap2c [PAZAR, DoRothEA confidence D]; E2f4 [ENCODE-proximal, PAZAR, DoRothEA confidence D]; Glyr1 [ReMap, DoRothEA confidence D]; Myb [ARACNe-GTEx, RegNetwork, TRED, DoRothEA confidence D]; Pou2f1, Sp1 [RegNetwork, TRED, DoRothEA confidence D]; Six5 [ENCODE-proximal]; Thap11 [HOCOMOCO, ReMap, DoRothEA confidence C]
- Phosphorylation at Ser659 by Plk1 [RLIMS-P; PMID 19015317]